Organism: Polynucleobacter kasalickyi. Proteins placed by automatic annotation (unreviewed entries).

Other members. Genes: lspA (SAMN06296008_10348, A0A1W1YGE2)

Pathway: lipoprotein biosynthesis (signal peptide cleavage) (protein modification) in Polynucleobacter kasalickyi.
